# 676754864 targets

Organism: Sisymbrium irio
Source: PlantRegMap
Method: promoter motif matches that lie in conserved elements or pass the FunTFBS conservation filter

Targets with a functional binding site (FunTFBS) (247):
676707814, 676708234, 676709082, 676709912, 676709914, 676709998, 676710000, 676710004, 676710650, 676711032, 676711358, 676712602, 676712618, 676712620, 676714166, 676714652, 676714734, 676714872, 676714986, 676715514, 676716568, 676716982, 676717810, 676718248, 676718282,
676718310, 676718316, 676718400, 676718874, 676719360, 676719948, 676720308, 676720562, 676720652, 676720740, 676720756, 676721186, 676721284, 676721430, 676721556, 676721722, 676721986, 676722580, 676722582, 676722760, 676723534, 676723574, 676724242, 676724406, 676724578,
676724592, 676724680, 676724690, 676725500, 676725546, 676725618, 676726044, 676726066, 676726392, 676726842, 676727174, 676727228, 676727590, 676727904, 676727914, 676727924, 676728110, 676728496, 676729202, 676729718, 676729986, 676730748, 676730766, 676731044, 676731052,
676731054, 676731120, 676731154, 676731316, 676731344, 676731376, 676731742, 676732400, 676732458, 676732860, 676733280, 676733950, 676734046, 676734518, 676734582, 676734646, 676734738, 676734896, 676735124, 676735178, 676735370, 676735626, 676736610, 676737990, 676738150,
676738188, 676738240, 676738656, 676739372, 676739722, 676739930, 676740282, 676740558, 676740784, 676741236, 676741302, 676743036, 676743440, 676743524, 676743782, 676744138, 676744212, 676744214, 676744666, 676745022, 676745024, 676745028, 676745666, 676746162, 676746648,
676747742, 676748048, 676748074, 676748364, 676750192, 676750648, 676750670, 676751064, 676751464, 676751534, 676751548, 676751656, 676752082, 676752154, 676752320, 676752928, 676752936, 676753082, 676753480, 676753602, 676754310, 676754584, 676754604, 676755362, 676755678,
676755700, 676755782, 676755872, 676756862, 676756882, 676756898, 676757480, 676757672, 676757780, 676757846, 676757888, 676757890, 676758028, 676758322, 676758676, 676759436, 676759714, 676759798, 676760358, 676760360, 676760826, 676760828, 676760886, 676761426, 676761430,
676761680, 676762162, 676762428, 676764556, 676765436, 676765952, 676766186, 676766488, 676766736, 676767270, 676767864, 676768658, 676768984, 676770512, 676770888, 676772240, 676772316, 676772356, 676775008, 676776120, 676776764, 676777146, 676777390, 676777744, 676778348,
676779124, 676779198, 676780018, 676780180, 676780182, 676780658, 676780674, 676780698, 676780702, 676781352, 676781712, 676782410, 676783140, 676783218, 676783662, 676784426, 676784674, 676784716, 676785160, 676785290, 676785526, 676785652, 676785970, 676785992, 676786272,
676786342, 676786614, 676787270, 676787710, 676787942, 676788214, 676788256, 676788572, 676788766, 676789072, 676789232, 676789350, 676789506, 676789974, 676790018, 676790440, 676790482, 676790832, 676790902, 676790940, 676791530, 676794072

Targets with a motif in a conserved element (1376):
676707778, 676707854, 676707856, 676708106, 676708162, 676708170, 676708222, 676708310, 676708332, 676708340, 676708410, 676708444, 676708472, 676708506, 676708560, 676708594, 676708642, 676708804, 676708858, 676709032, 676709128, 676709304, 676709306, 676709312, 676709314,
676709356, 676709364, 676709528, 676709596, 676709632, 676709634, 676709688, 676709716, 676709894, 676709918, 676709978, 676709992, 676710014, 676710048, 676710068, 676710072, 676710074, 676710108, 676710110, 676710112, 676710406, 676710464, 676710638, 676710666, 676710684,
676710690, 676710694, 676710706, 676710734, 676710752, 676710770, 676710806, 676710840, 676710864, 676710940, 676710946, 676711048, 676711178, 676711234, 676711322, 676711582, 676711976, 676711994, 676712324, 676712386, 676712550, 676712554, 676712662, 676712732, 676712752,
676712760, 676712768, 676712894, 676712900, 676712918, 676713170, 676713172, 676713238, 676713530, 676713648, 676713826, 676713892, 676713914, 676714168, 676714174, 676714176, 676714184, 676714186, 676714208, 676714370, 676714502, 676714640, 676714670, 676714680, 676714682,
676714814, 676714842, 676714876, 676714962, 676714970, 676714984, 676715106, 676715186, 676715270, 676715402, 676715414, 676715466, 676715520, 676715536, 676715538, 676715544, 676715624, 676715626, 676715682, 676715750, 676715912, 676716024, 676716062, 676716224, 676716368,
676716488, 676716508, 676716578, 676716628, 676716644, 676716704, 676716724, 676716904, 676716926, 676716946, 676716948, 676717002, 676717138, 676717304, 676717328, 676717350, 676717364, 676717442, 676717450, 676717698, 676717706, 676717708, 676717770, 676717786, 676717794,
676717806, 676717862, 676717864, 676717880, 676717998, 676718000, 676718022, 676718026, 676718070, 676718138, 676718140, 676718176, 676718198, 676718206, 676718224, 676718238, 676718278, 676718402, 676718592, 676718598, 676718858, 676718878, 676718912, 676718930, 676719090,
676719102, 676719124, 676719344, 676719354, 676719356, 676719380, 676719410, 676719490, 676719608, 676719836, 676720418, 676720480, 676720532, 676720558, 676720578, 676720580, 676720640, 676720664, 676720696, 676720748, 676720802, 676720812, 676720816, 676720824, 676720832,
676720878, 676720994, 676721124, 676721142, 676721188, 676721204, 676721228, 676721274, 676721280, 676721282, 676721332, 676721416, 676721574, 676721936, 676721942, 676721992, 676722088, 676722128, 676722144, 676722152, 676722162, 676722186, 676722206, 676722392, 676722594,
676722900, 676722924, 676722926, 676723018, 676723066, 676723100, 676723118, 676723154, 676723180, 676723202, 676723302, 676723304, 676723352, 676723354, 676723384, 676723404, 676723426, 676723458, 676723464, 676723526, 676723544, 676723628, 676723650, 676723666, 676723706,
676723712, 676723746, 676723904, 676724084, 676724150, 676724338, 676724482, 676724484, 676724510, 676724516, 676724546, 676724576, 676724622, 676724624, 676724692, 676724698, 676724982, 676725000, 676725190, 676725246, 676725276, 676725330, 676725352, 676725358, 676725448,
676725462, 676725508, 676725562, 676725570, 676725680, 676725730, 676725744, 676725786, 676725844, 676725846, 676725850, 676725892, 676725902, 676725944, 676725958, 676725962, 676725974, 676726112, 676726114, 676726124, 676726126, 676726198, 676726216, 676726384, 676726510,
676726614, 676726632, 676726654, 676726678, 676726684, 676726740, 676726860, 676726862, 676726866, 676726892, 676726898, 676726926, 676726940, 676726942, 676726998, 676727028, 676727062, 676727080, 676727110, 676727126, 676727144, 676727154, 676727166, 676727232, 676727234,
676727244, 676727270, 676727294, 676727354, 676727384, 676727504, 676727586, 676727626, 676727628, 676727860, 676727900, 676727934, 676727972, 676728212, 676728242, 676728252, 676728260, 676728282, 676728292, 676728368, 676728382, 676728390, 676728434, 676728458, 676728460,
676728476, 676728506, 676728556, 676728570, 676728590, 676728624, 676728638, 676728738, 676728960, 676729044, 676729064, 676729098, 676729146, 676729154, 676729164, 676729178, 676729182, 676729418, 676729440, 676729446, 676729542, 676729642, 676729680, 676729702, 676729716,
676729746, 676729826, 676729828, 676729842, 676729854, 676729882, 676730056, 676730058, 676730200, 676730420, 676730442, 676730444, 676730446, 676730458, 676730460, 676730580, 676730582, 676730658, 676730924, 676730978, 676730986, 676731048, 676731066, 676731068, 676731076,
676731104, 676731106, 676731132, 676731134, 676731156, 676731168, 676731172, 676731174, 676731202, 676731222, 676731234, 676731252, 676731254, 676731256, 676731298, 676731426, 676731450, 676731468, 676731724, 676731762, 676731800, 676731806, 676731808, 676731816, 676731818,
676731840, 676731910, 676732312, 676732350, 676732404, 676732418, 676732456, 676732460, 676732508, 676732520, 676732542, 676732544, 676732580, 676732584, 676732586, 676732592, 676732614, 676732624, 676732722, 676732788, 676732792, 676732802, 676732816, 676732982, 676732984,
676732988, 676732990, 676733142, 676733162, 676733348, 676733414, 676733586, 676733604, 676733660, 676733662, 676733696, 676733710, 676733732, 676733734, 676734076, 676734356, 676734364, 676734540, 676734570, 676734720, 676734782, 676734848, 676734888, 676734922, 676735032,
676735046, 676735052, 676735084, 676735086, 676735218, 676735422, 676735424, 676735484, 676735514, 676735524, 676735526, 676735562, 676735614, 676735628, 676735642, 676735688, 676735710, 676735716, 676735718, 676735742, 676735774, 676735776, 676735788, 676735804, 676735820,
676735874, 676736130, 676736230, 676736604, 676736634, 676736652, 676736882, 676736932, 676737088, 676737112, 676737216, 676737228, 676737316, 676737404, 676737536, 676737544, 676737564, 676737576, 676737600, 676737674, 676737748, 676737750, 676737772, 676737864, 676737878,
676737996, 676738026, 676738046, 676738050, 676738060, 676738164, 676738184, 676738190, 676738286, 676738480, 676738572, 676738788, 676738904, 676738908, 676739152, 676739198, 676739302, 676739356, 676739368, 676739404, 676739410, 676739448, 676739538, 676739546, 676739560,
676739572, 676739586, 676739614, 676739644, 676739646, 676739660, 676739664, 676739708, 676739744, 676739746, 676739916, 676740016, 676740062, 676740078, 676740086, 676740096, 676740144, 676740186, 676740268, 676740354, 676740418, 676740444, 676740460, 676740512, 676740522,
676740542, 676740638, 676740646, 676740650, 676740872, 676741004, 676741006, 676741122, 676741136, 676741332, 676741338, 676741388, 676741442, 676741458, 676741644, 676741652, 676741686, 676741770, 676742182, 676742190, 676742216, 676742254, 676742260, 676742310, 676742346,
676742772, 676742848, 676742850, 676742860, 676742882, 676742898, 676742922, 676742956, 676742960, 676742988, 676742994, 676743008, 676743084, 676743098, 676743104, 676743106, 676743188, 676743266, 676743268, 676743302, 676743316, 676743318, 676743328, 676743400, 676743496,
676743550, 676743552, 676743586, 676743590, 676743672, 676743674, 676743768, 676743800, 676743808, 676743834, 676743894, 676743900, 676743958, 676743984, 676744044, 676744098, 676744102, 676744204, 676744258, 676744346, 676744376, 676744662, 676744694, 676744706, 676744708,
676744716, 676744834, 676744846, 676744930, 676744932, 676744966, 676745244, 676745388, 676745418, 676745442, 676745652, 676745674, 676745698, 676745750, 676745752, 676745754, 676745762, 676745768, 676745770, 676745790, 676745856, 676745918, 676745972, 676745974, 676746080,
676746118, 676746408, 676746546, 676746556, 676746670, 676746674, 676746716, 676746724, 676746766, 676746770, 676746824, 676746982, 676747068, 676747070, 676747088, 676747110, 676747204, 676747486, 676747492, 676747528, 676747538, 676747668, 676747692, 676747694, 676747708,
676747730, 676747736, 676747744, 676747808, 676747958, 676747982, 676747986, 676748034, 676748036, 676748096, 676748182, 676748198, 676748238, 676748252, 676748402, 676748424, 676748480, 676748534, 676748792, 676748794, 676748818, 676748820, 676748900, 676748930, 676748974,
676748980, 676749068, 676749090, 676749100, 676749104, 676749136, 676749174, 676749176, 676749226, 676749278, 676749298, 676749310, 676749316, 676749328, 676749334, 676749362, 676749406, 676749410, 676749412, 676749426, 676749490, 676749504, 676749506, 676749524, 676749732,
676749740, 676749816, 676749824, 676749860, 676749862, 676750044, 676750328, 676750664, 676750684, 676750704, 676750710, 676751076, 676751078, 676751100, 676751102, 676751116, 676751226, 676751266, 676751352, 676751386, 676751406, 676751468, 676751472, 676751504, 676751530,
676751560, 676751636, 676751654, 676751688, 676751708, 676751840, 676751860, 676751882, 676751940, 676751974, 676751986, 676751994, 676752000, 676752020, 676752064, 676752074, 676752108, 676752110, 676752174, 676752208, 676752312, 676752318, 676752330, 676752414, 676752452,
676752456, 676752472, 676752486, 676752510, 676752574, 676752626, 676752646, 676752816, 676752858, 676752892, 676752906, 676752916, 676753032, 676753048, 676753194, 676753206, 676753284, 676753292, 676753314, 676753330, 676753332, 676753354, 676753358, 676753444, 676753504,
676753518, 676753522, 676753534, 676753560, 676753572, 676753574, 676753576, 676753630, 676753668, 676753710, 676753712, 676753718, 676753730, 676753754, 676753826, 676754252, 676754280, 676754350, 676754354, 676754360, 676754362, 676754386, 676754458, 676754474, 676754480,
676754540, 676754566, 676754612, 676754732, 676754788, 676754790, 676754866, 676754868, 676754872, 676754886, 676754926, 676754942, 676754992, 676755098, 676755212, 676755216, 676755222, 676755256, 676755266, 676755358, 676755360, 676755380, 676755388, 676755450, 676755542,
676755546, 676755698, 676755710, 676755716, 676755848, 676755902, 676755916, 676755950, 676755982, 676756038, 676756218, 676756238, 676756440, 676756488, 676756490, 676756500, 676756524, 676756690, 676756692, 676756694, 676756702, 676756712, 676756714, 676756716, 676756776,
676756866, 676756944, 676757042, 676757088, 676757128, 676757280, 676757294, 676757358, 676757404, 676757412, 676757428, 676757674, 676757732, 676757804, 676757812, 676757870, 676757950, 676757972, 676758016, 676758108, 676758252, 676758368, 676758390, 676758470, 676758496,
676758514, 676758520, 676758530, 676758660, 676758668, 676758680, 676758752, 676758852, 676758862, 676758868, 676759166, 676759182, 676759194, 676759308, 676759380, 676759404, 676759462, 676759512, 676759516, 676759530, 676759532, 676759534, 676759536, 676759596, 676759724,
676759792, 676759854, 676759962, 676760030, 676760068, 676760172, 676760260, 676760292, 676760294, 676760364, 676760366, 676760594, 676760616, 676760650, 676760680, 676760820, 676760838, 676760870, 676760872, 676761000, 676761330, 676761460, 676761470, 676761652, 676761822,
676761874, 676761876, 676761880, 676761884, 676761894, 676761954, 676761956, 676762178, 676762330, 676762338, 676762352, 676762358, 676762458, 676762460, 676762488, 676762490, 676762592, 676762612, 676762614, 676762624, 676762658, 676762678, 676762706, 676762708, 676763020,
676763042, 676763044, 676763046, 676763048, 676763058, 676763222, 676763430, 676763448, 676763560, 676763676, 676763678, 676763898, 676763924, 676764118, 676764136, 676764428, 676764578, 676764906, 676764914, 676764916, 676764934, 676764948, 676764952, 676764976, 676764990,
676764996, 676765008, 676765046, 676765088, 676765098, 676765100, 676765122, 676765128, 676765188, 676765190, 676765334, 676765340, 676765360, 676765362, 676765370, 676765428, 676765430, 676765482, 676765568, 676765692, 676765700, 676765764, 676765786, 676765824, 676765862,
676765866, 676765908, 676766050, 676766052, 676766108, 676766124, 676766178, 676766190, 676766200, 676766234, 676766268, 676766360, 676766402, 676766420, 676766464, 676766466, 676766620, 676766894, 676766912, 676767216, 676767250, 676767252, 676767284, 676767832, 676767856,
676767880, 676768592, 676768874, 676768946, 676769160, 676769366, 676769434, 676769446, 676769782, 676769784, 676770488, 676770548, 676771070, 676771076, 676771126, 676771492, 676771574, 676771644, 676771736, 676771752, 676771834, 676771884, 676771906, 676771996, 676772066,
676772150, 676772198, 676772200, 676772208, 676772216, 676772220, 676772238, 676772302, 676772362, 676772708, 676772778, 676772822, 676773038, 676773048, 676773102, 676773192, 676773216, 676773246, 676773254, 676773278, 676773288, 676773312, 676773482, 676773504, 676773620,
676773652, 676773756, 676773772, 676773936, 676773940, 676774076, 676774366, 676774580, 676774792, 676774804, 676775056, 676775110, 676775206, 676775288, 676775290, 676775294, 676775304, 676775344, 676775616, 676775924, 676775988, 676775994, 676776098, 676776162, 676776242,
676776244, 676776280, 676776412, 676776608, 676776702, 676776998, 676777012, 676777136, 676777558, 676777658, 676777676, 676777826, 676777990, 676777994, 676778134, 676778556, 676778790, 676778854, 676778860, 676779014, 676779302, 676779304, 676779310, 676779360, 676779396,
676779398, 676779400, 676779470, 676779498, 676779588, 676779598, 676779894, 676779904, 676780032, 676780060, 676780074, 676780090, 676780112, 676780222, 676780498, 676780590, 676780600, 676780646, 676780670, 676780688, 676780728, 676780744, 676780770, 676780810, 676780820,
676780844, 676781040, 676781042, 676781132, 676781216, 676781304, 676781390, 676781414, 676781430, 676781474, 676781494, 676781684, 676781930, 676781950, 676782040, 676782090, 676782098, 676782208, 676782340, 676782354, 676782400, 676782406, 676782456, 676782464, 676782640,
676782648, 676783094, 676783148, 676783742, 676783766, 676783768, 676784006, 676784020, 676784150, 676784338, 676784378, 676784406, 676784440, 676784496, 676784550, 676784608, 676784648, 676784706, 676784714, 676785148, 676785214, 676785232, 676785590, 676785594, 676785614,
676785616, 676785632, 676785670, 676785674, 676785780, 676785786, 676785916, 676785926, 676786070, 676786072, 676786122, 676786168, 676786172, 676786190, 676786192, 676786244, 676786250, 676786608, 676786624, 676786626, 676786640, 676786738, 676786740, 676786754, 676786824,
676786836, 676786846, 676787102, 676787406, 676787856, 676787882, 676787886, 676787890, 676787908, 676787920, 676787934, 676788094, 676788120, 676788124, 676788158, 676788248, 676788258, 676788376, 676788388, 676788430, 676788532, 676788616, 676788922, 676788968, 676788974,
676788982, 676789022, 676789178, 676789188, 676789206, 676789210, 676789230, 676789246, 676789320, 676789354, 676789366, 676789386, 676789486, 676789516, 676789616, 676789630, 676789632, 676789646, 676789656, 676789714, 676789748, 676789750, 676789818, 676789874, 676789912,
676789922, 676789946, 676789970, 676789992, 676790006, 676790008, 676790012, 676790024, 676790030, 676790138, 676790194, 676790226, 676790388, 676790798, 676790996, 676791046, 676791062, 676791428, 676791526, 676791672, 676791844, 676792246, 676792400, 676792408, 676792418,
676792420, 676792490, 676792564, 676792586, 676792636, 676792666, 676792740, 676792910, 676792916, 676792930, 676793018, 676793208, 676793338, 676793720, 676793976, 676793978, 676794040, 676794116, 676794118, 676794122, 676794188, 676794212, 676794220, 676794452, 676794516,
676794532
